Organism: Beta vulgaris subsp. vulgaris
Source: MapMan bin assignment (MapMan store resource 534)

Genes assigned to this bin (1):
- bv4_072420_aupj

MapMan bin: RNA processing > organelle machinery > RNA modification > C-to-U RNA editing > PPR-type RNA editing factor activities > RNA editing factor (SLO1)
Identifier: 16.6.2.2.4.1
Parent bin: RNA processing > organelle machinery > RNA modification > C-to-U RNA editing > PPR-type RNA editing factor activities
